Fatty acid biosynthesis - Alteromonas naphthalenivorans
KEGG pathway alt00061
Organism: Alteromonas naphthalenivorans (Prokaryotes > Bacteria > other Gammaproteobacteria > Alteromonas)
Genes are placed on KEGG's reference pathway by orthology. The organism may not use every step.
Class: Metabolism > Lipid metabolism

## Fatty acid biosynthesis, elongation (module M00083, complete in this genome)
1. Acetyl-[acyl-carrier protein] + Malonyl-[acyl-carrier protein] => Acetoacetyl-[acp]. Acetyl-[acyl-carrier protein] + Malonyl-[acyl-carrier protein] <=> Acetoacetyl-[acp] + CO2 + Acyl-carrier protein (R04355, EC 2.3.1.179, 2.3.1.41). Catalysed by 3-oxoacyl-[acyl-carrier-protein] synthase I: ambt_05030; 3-oxoacyl-[acyl-carrier-protein] synthase II: ambt_09975.
2. Acetoacetyl-[acp] <=> (3R)-3-Hydroxybutanoyl-[acyl-carrier protein]. (3R)-3-Hydroxybutanoyl-[acyl-carrier protein] + NADP+ <=> Acetoacetyl-[acp] + NADPH + H+ (R04533, EC 1.1.1.100). Catalysed by 3-oxoacyl-[acyl-carrier protein] reductase: ambt_09825, ambt_09985, ambt_13360, ambt_03340.
3. (3R)-3-Hydroxybutanoyl-[acyl-carrier protein] <=> But-2-enoyl-[acyl-carrier protein]. (3R)-3-Hydroxybutanoyl-[acyl-carrier protein] <=> But-2-enoyl-[acyl-carrier protein] + H2O (R04428, EC 4.2.1.59). Catalysed by 3-hydroxyacyl-[acyl-carrier protein] dehydratase / trans-2-decenoyl-[acyl-carrier protein] isomerase: ambt_08105; 3-hydroxyacyl-[acyl-carrier-protein] dehydratase: fabZ (ambt_13655).
4. But-2-enoyl-[acyl-carrier protein] <=> Butyryl-[acp]. Butyryl-[acp] + NAD+ <=> But-2-enoyl-[acyl-carrier protein] + NADH + H+ (R04429, EC 1.3.1.9). Catalysed by enoyl-[acyl-carrier protein] reductase / trans-2-enoyl-CoA reductase (NAD+): ambt_00440.
5. Butyryl-[acp] + Malonyl-[acyl-carrier protein] => 3-Oxohexanoyl-[acp]. Butyryl-[acp] + Malonyl-[acyl-carrier protein] <=> 3-Oxohexanoyl-[acp] + CO2 + Acyl-carrier protein (R04952, EC 2.3.1.179, 2.3.1.41). Catalysed by 3-oxoacyl-[acyl-carrier-protein] synthase I: ambt_05030; 3-oxoacyl-[acyl-carrier-protein] synthase II: ambt_09975.
6. 3-Oxohexanoyl-[acp] <=> (3R)-3-Hydroxyhexanoyl-[acyl-carrier protein]. (3R)-3-Hydroxyhexanoyl-[acyl-carrier protein] + NADP+ <=> 3-Oxohexanoyl-[acp] + NADPH + H+ (R04953, EC 1.1.1.100). Catalysed by 3-oxoacyl-[acyl-carrier protein] reductase: ambt_09825, ambt_09985, ambt_13360, ambt_03340.
7. (3R)-3-Hydroxyhexanoyl-[acyl-carrier protein] <=> trans-Hex-2-enoyl-[acp]. (3R)-3-Hydroxyhexanoyl-[acyl-carrier protein] <=> trans-Hex-2-enoyl-[acp] + H2O (R04954, EC 4.2.1.59). Catalysed by 3-hydroxyacyl-[acyl-carrier protein] dehydratase / trans-2-decenoyl-[acyl-carrier protein] isomerase: ambt_08105; 3-hydroxyacyl-[acyl-carrier-protein] dehydratase: fabZ.
8. trans-Hex-2-enoyl-[acp] <=> Hexanoyl-[acp]. Hexanoyl-[acp] + NAD+ <=> trans-Hex-2-enoyl-[acp] + NADH + H+ (R04955, EC 1.3.1.9). Catalysed by enoyl-[acyl-carrier protein] reductase / trans-2-enoyl-CoA reductase (NAD+): ambt_00440.
9. Hexanoyl-[acp] + Malonyl-[acyl-carrier protein] => 3-Oxooctanoyl-[acp]. Hexanoyl-[acp] + Malonyl-[acyl-carrier protein] <=> 3-Oxooctanoyl-[acp] + CO2 + Acyl-carrier protein (R04957, EC 2.3.1.179, 2.3.1.41). Catalysed by 3-oxoacyl-[acyl-carrier-protein] synthase I: ambt_05030; 3-oxoacyl-[acyl-carrier-protein] synthase II: ambt_09975.
10. 3-Oxooctanoyl-[acp] <=> (3R)-3-Hydroxyoctanoyl-[acyl-carrier protein]. (3R)-3-Hydroxyoctanoyl-[acyl-carrier protein] + NADP+ <=> 3-Oxooctanoyl-[acp] + NADPH + H+ (R04536, EC 1.1.1.100). Catalysed by 3-oxoacyl-[acyl-carrier protein] reductase: ambt_09825, ambt_09985, ambt_13360, ambt_03340.
11. (3R)-3-Hydroxyoctanoyl-[acyl-carrier protein] <=> trans-Oct-2-enoyl-[acp]. (3R)-3-Hydroxyoctanoyl-[acyl-carrier protein] <=> trans-Oct-2-enoyl-[acp] + H2O (R04537, EC 4.2.1.59). Catalysed by 3-hydroxyacyl-[acyl-carrier protein] dehydratase / trans-2-decenoyl-[acyl-carrier protein] isomerase: ambt_08105; 3-hydroxyacyl-[acyl-carrier-protein] dehydratase: fabZ.
12. trans-Oct-2-enoyl-[acp] <=> Octanoyl-[acp]. Octanoyl-[acp] + NAD+ <=> trans-Oct-2-enoyl-[acp] + NADH + H+ (R04958, EC 1.3.1.9). Catalysed by enoyl-[acyl-carrier protein] reductase / trans-2-enoyl-CoA reductase (NAD+): ambt_00440.
13. Octanoyl-[acp] + Malonyl-[acyl-carrier protein] => 3-Oxodecanoyl-[acp]. Octanoyl-[acp] + Malonyl-[acyl-carrier protein] <=> 3-Oxodecanoyl-[acp] + CO2 + Acyl-carrier protein (R04960, EC 2.3.1.179, 2.3.1.41). Catalysed by 3-oxoacyl-[acyl-carrier-protein] synthase I: ambt_05030; 3-oxoacyl-[acyl-carrier-protein] synthase II: ambt_09975.
14. 3-Oxodecanoyl-[acp] <=> (3R)-3-Hydroxydecanoyl-[acyl-carrier protein]. (3R)-3-Hydroxydecanoyl-[acyl-carrier protein] + NADP+ <=> 3-Oxodecanoyl-[acp] + NADPH (R04534, EC 1.1.1.100). Catalysed by 3-oxoacyl-[acyl-carrier protein] reductase: ambt_09825, ambt_09985, ambt_13360, ambt_03340.
15. (3R)-3-Hydroxydecanoyl-[acyl-carrier protein] <=> trans-Dec-2-enoyl-[acp]. (3R)-3-Hydroxydecanoyl-[acyl-carrier protein] <=> trans-Dec-2-enoyl-[acp] + H2O (R04535, EC 4.2.1.59). Catalysed by 3-hydroxyacyl-[acyl-carrier protein] dehydratase / trans-2-decenoyl-[acyl-carrier protein] isomerase: ambt_08105; 3-hydroxyacyl-[acyl-carrier-protein] dehydratase: fabZ.
16. trans-Dec-2-enoyl-[acp] <=> Decanoyl-[acp]. Decanoyl-[acp] + NAD+ <=> trans-Dec-2-enoyl-[acp] + NADH + H+ (R04961, EC 1.3.1.9). Catalysed by enoyl-[acyl-carrier protein] reductase / trans-2-enoyl-CoA reductase (NAD+): ambt_00440.
17. Decanoyl-[acp] + Malonyl-[acyl-carrier protein] => 3-Oxododecanoyl-[acp]. Decanoyl-[acp] + Malonyl-[acyl-carrier protein] <=> 3-Oxododecanoyl-[acp] + CO2 + Acyl-carrier protein (R04963, EC 2.3.1.179, 2.3.1.41). Catalysed by 3-oxoacyl-[acyl-carrier-protein] synthase I: ambt_05030; 3-oxoacyl-[acyl-carrier-protein] synthase II: ambt_09975.
18. 3-Oxododecanoyl-[acp] <=> (3R)-3-Hydroxydodecanoyl-[acyl-carrier protein]. (3R)-3-Hydroxydodecanoyl-[acyl-carrier protein] + NADP+ <=> 3-Oxododecanoyl-[acp] + NADPH + H+ (R04964, EC 1.1.1.100). Catalysed by 3-oxoacyl-[acyl-carrier protein] reductase: ambt_09825, ambt_09985, ambt_13360, ambt_03340.
19. (3R)-3-Hydroxydodecanoyl-[acyl-carrier protein] <=> trans-Dodec-2-enoyl-[acp]. (3R)-3-Hydroxydodecanoyl-[acyl-carrier protein] <=> trans-Dodec-2-enoyl-[acp] + H2O (R04965, EC 4.2.1.59). Catalysed by 3-hydroxyacyl-[acyl-carrier protein] dehydratase / trans-2-decenoyl-[acyl-carrier protein] isomerase: ambt_08105; 3-hydroxyacyl-[acyl-carrier-protein] dehydratase: fabZ.
20. trans-Dodec-2-enoyl-[acp] <=> Dodecanoyl-[acyl-carrier protein]. Dodecanoyl-[acyl-carrier protein] + NAD+ <=> trans-Dodec-2-enoyl-[acp] + NADH + H+ (R04724, EC 1.3.1.9). Catalysed by enoyl-[acyl-carrier protein] reductase / trans-2-enoyl-CoA reductase (NAD+): ambt_00440.
21. Dodecanoyl-[acyl-carrier protein] + Malonyl-[acyl-carrier protein] => 3-Oxotetradecanoyl-[acp]. Dodecanoyl-[acyl-carrier protein] + Malonyl-[acyl-carrier protein] <=> 3-Oxotetradecanoyl-[acp] + CO2 + Acyl-carrier protein (R04726, EC 2.3.1.179, 2.3.1.41). Catalysed by 3-oxoacyl-[acyl-carrier-protein] synthase I: ambt_05030; 3-oxoacyl-[acyl-carrier-protein] synthase II: ambt_09975.
22. 3-Oxotetradecanoyl-[acp] <=> (3R)-3-Hydroxytetradecanoyl-[acyl-carrier protein]. (3R)-3-Hydroxytetradecanoyl-[acyl-carrier protein] + NADP+ <=> 3-Oxotetradecanoyl-[acp] + NADPH + H+ (R04566, EC 1.1.1.100). Catalysed by 3-oxoacyl-[acyl-carrier protein] reductase: ambt_09825, ambt_09985, ambt_13360, ambt_03340.
23. (3R)-3-Hydroxytetradecanoyl-[acyl-carrier protein] <=> trans-Tetradec-2-enoyl-[acp]. (3R)-3-Hydroxytetradecanoyl-[acyl-carrier protein] <=> trans-Tetradec-2-enoyl-[acp] + H2O (R04568, EC 4.2.1.59). Catalysed by 3-hydroxyacyl-[acyl-carrier protein] dehydratase / trans-2-decenoyl-[acyl-carrier protein] isomerase: ambt_08105; 3-hydroxyacyl-[acyl-carrier-protein] dehydratase: fabZ.
24. trans-Tetradec-2-enoyl-[acp] <=> Tetradecanoyl-[acp]. Tetradecanoyl-[acp] + NAD+ <=> trans-Tetradec-2-enoyl-[acp] + NADH + H+ (R04966, EC 1.3.1.9). Catalysed by enoyl-[acyl-carrier protein] reductase / trans-2-enoyl-CoA reductase (NAD+): ambt_00440.
25. Tetradecanoyl-[acp] + Malonyl-[acyl-carrier protein] => 3-Oxohexadecanoyl-[acp]. Tetradecanoyl-[acp] + Malonyl-[acyl-carrier protein] <=> 3-Oxohexadecanoyl-[acp] + CO2 + Acyl-carrier protein (R04968, EC 2.3.1.179, 2.3.1.41). Catalysed by 3-oxoacyl-[acyl-carrier-protein] synthase I: ambt_05030; 3-oxoacyl-[acyl-carrier-protein] synthase II: ambt_09975.
26. 3-Oxohexadecanoyl-[acp] <=> (3R)-3-Hydroxypalmitoyl-[acyl-carrier protein]. (3R)-3-Hydroxypalmitoyl-[acyl-carrier protein] + NADP+ <=> 3-Oxohexadecanoyl-[acp] + NADPH + H+ (R04543, EC 1.1.1.100). Catalysed by 3-oxoacyl-[acyl-carrier protein] reductase: ambt_09825, ambt_09985, ambt_13360, ambt_03340.
27. (3R)-3-Hydroxypalmitoyl-[acyl-carrier protein] <=> trans-Hexadec-2-enoyl-[acp]. (3R)-3-Hydroxypalmitoyl-[acyl-carrier protein] <=> trans-Hexadec-2-enoyl-[acp] + H2O (R04544, EC 4.2.1.59). Catalysed by 3-hydroxyacyl-[acyl-carrier protein] dehydratase / trans-2-decenoyl-[acyl-carrier protein] isomerase: ambt_08105; 3-hydroxyacyl-[acyl-carrier-protein] dehydratase: fabZ.
28. trans-Hexadec-2-enoyl-[acp] <=> Hexadecanoyl-[acp]. Hexadecanoyl-[acp] + NAD+ <=> trans-Hexadec-2-enoyl-[acp] + NADH + H+ (R04969, EC 1.3.1.9). Catalysed by enoyl-[acyl-carrier protein] reductase / trans-2-enoyl-CoA reductase (NAD+): ambt_00440.

## Fatty acid biosynthesis, initiation (module M00082, complete in this genome)
1. Acetyl-CoA <=> Malonyl-CoA. ATP + Acetyl-CoA + HCO3- <=> ADP + Orthophosphate + Malonyl-CoA (R00742, EC 6.4.1.2). Catalysed by acetyl-CoA carboxylase, biotin carboxylase subunit: ambt_21045; acetyl-CoA carboxylase carboxyl transferase subunit alpha: ambt_13630; acetyl-CoA carboxylase carboxyl transferase subunit beta: ambt_05065; acetyl-CoA carboxylase biotin carboxyl carrier protein: ambt_21040.
2. Malonyl-CoA => Malonyl-[acyl-carrier protein]. Malonyl-CoA + Acyl-carrier protein <=> CoA + Malonyl-[acyl-carrier protein] (R01626, EC 2.3.1.39). Catalysed by [acyl-carrier-protein] S-malonyltransferase: ambt_09990.
3. From the substrate of step 1: Acetyl-CoA => Acetyl-[acyl-carrier protein]. Reaction R01624. No gene is listed for this step.
4. Acetyl-[acyl-carrier protein] + Malonyl-[acyl-carrier protein] => Acetoacetyl-[acp]. Reaction R04355 (ambt_05030, ambt_09975), as in step 1 of module M00083.
- Alternative to steps 3-4: Acetyl-CoA + Malonyl-[acyl-carrier protein] => Acetoacetyl-[acp]. Acetyl-CoA + Malonyl-[acyl-carrier protein] <=> Acetoacetyl-[acp] + CoA + CO2 (R10707, EC 2.3.1.180). Catalysed by 3-oxoacyl-[acyl-carrier-protein] synthase III: ambt_09995.

## Further reactions
- Hexadecanoic acid => Palmitoyl-CoA. ATP + Hexadecanoic acid + CoA <=> AMP + Palmitoyl-CoA + Diphosphate (R01280, EC 6.2.1.3). Catalysed by long-chain-fatty-acid---CoA ligase: ambt_04760, ambt_14855, ambt_06045.
- Acyl-[acyl-carrier protein] + Malonyl-[acyl-carrier protein] => 3-Oxoacyl-[acyl-carrier protein]. Acyl-[acyl-carrier protein] + Malonyl-[acyl-carrier protein] <=> 3-Oxoacyl-[acyl-carrier protein] + CO2 + Acyl-carrier protein (R02768, EC 2.3.1.179, 2.3.1.41). Catalysed by 3-oxoacyl-[acyl-carrier-protein] synthase I: ambt_05030; 3-oxoacyl-[acyl-carrier-protein] synthase II: ambt_09975.
- 3-Oxoacyl-[acyl-carrier protein] <=> (3R)-3-Hydroxyacyl-[acyl-carrier protein]. (3R)-3-Hydroxyacyl-[acyl-carrier protein] + NADP+ <=> 3-Oxoacyl-[acyl-carrier protein] + NADPH + H+ (R02767, EC 1.1.1.100). Catalysed by 3-oxoacyl-[acyl-carrier protein] reductase: ambt_09825, ambt_09985, ambt_13360, ambt_03340.
- (3R)-3-Hydroxyacyl-[acyl-carrier protein] <=> trans-2,3-Dehydroacyl-[acyl-carrier protein]. (3R)-3-Hydroxyacyl-[acyl-carrier protein] <=> trans-2,3-Dehydroacyl-[acyl-carrier protein] + H2O (R10208, EC 4.2.1.59). Catalysed by 3-hydroxyacyl-[acyl-carrier protein] dehydratase / trans-2-decenoyl-[acyl-carrier protein] isomerase: ambt_08105; 3-hydroxyacyl-[acyl-carrier-protein] dehydratase: fabZ.
- trans-2,3-Dehydroacyl-[acyl-carrier protein] <=> Acyl-[acyl-carrier protein]. Acyl-[acyl-carrier protein] + NAD+ <=> trans-2,3-Dehydroacyl-[acyl-carrier protein] + NADH + H+ (R01403, EC 1.3.1.9). Catalysed by enoyl-[acyl-carrier protein] reductase / trans-2-enoyl-CoA reductase (NAD+): ambt_00440.
- Hexadecanoyl-[acp] + Malonyl-[acyl-carrier protein] => 3-Oxostearoyl-[acp]. Hexadecanoyl-[acp] + Malonyl-[acyl-carrier protein] <=> 3-Oxostearoyl-[acp] + Acyl-carrier protein + CO2 (R07762, EC 2.3.1.179, 2.3.1.41). Catalysed by 3-oxoacyl-[acyl-carrier-protein] synthase I: ambt_05030; 3-oxoacyl-[acyl-carrier-protein] synthase II: ambt_09975.
- 3-Oxostearoyl-[acp] <=> (3R)-3-Hydroxyoctadecanoyl-[acyl-carrier protein]. 3-Oxostearoyl-[acp] + NADPH + H+ <=> (3R)-3-Hydroxyoctadecanoyl-[acyl-carrier protein] + NADP+ (R07763, EC 1.1.1.100). Catalysed by 3-oxoacyl-[acyl-carrier protein] reductase: ambt_09825, ambt_09985, ambt_13360, ambt_03340.
- (3R)-3-Hydroxyoctadecanoyl-[acyl-carrier protein] <=> (2E)-Octadecenoyl-[acp]. (3R)-3-Hydroxyoctadecanoyl-[acyl-carrier protein] <=> (2E)-Octadecenoyl-[acp] + H2O (R07764, EC 2.3.1.-, 4.2.1.-). Catalysed by 3-hydroxyacyl-[acyl-carrier-protein] dehydratase: fabZ.
- trans-Dec-2-enoyl-[acp] <=> cis-Dec-3-enoyl-[acp] (R07639, EC 5.3.3.14). Catalysed by 3-hydroxyacyl-[acyl-carrier protein] dehydratase / trans-2-decenoyl-[acyl-carrier protein] isomerase: ambt_08105.
- Long-chain fatty acid => Long-chain acyl-CoA. ATP + Long-chain fatty acid + CoA <=> AMP + Diphosphate + Long-chain acyl-CoA (R00390, EC 6.2.1.3). Catalysed by long-chain-fatty-acid---CoA ligase: ambt_04760, ambt_14855, ambt_06045.

## Other genes on the map
- acpP (ambt_09980): acyl carrier protein [K02078]

## Modules complete in this genome
- beta-Oxidation, acyl-CoA synthesis (M00086)
- Fatty acid biosynthesis, initiation (M00082)
- Fatty acid biosynthesis, elongation (M00083)
